# Exopolysaccharide biosynthesis - Burkholderia mallei NCTC 10247
KEGG pathway bmaz00543
Organism: Burkholderia mallei NCTC 10247 (Prokaryotes > Bacteria > Betaproteobacteria > Burkholderia)
Genes are placed on KEGG's reference pathway by orthology. The organism may not use every step.
Class: Metabolism > Glycan biosynthesis and metabolism

Extracellular polysaccharides or exopolysaccharides (EPS) are diverse macromolecules synthesized by microorganisms and secreted into the surrounding environment. Major parts of biofilms for bacterial communities are formed by exopolysaccharides, such as colonic acid, alginate, Psl polysaccharide, poly-N-acetyl-glucosamine and vibrio polysaccharide. Other examples of EPSs include amylovoran and stewartan in plant-pathogenic bacteria, as well as industrially used xanthan.

## Genes
cysE (BM44_1704): serine O-acetyltransferase [K00640; EC 2.3.1.30]
BM44_3616: hypothetical protein [K00640; EC 2.3.1.30]
BM44_4486: bacterial transferase hexapeptide family protein [K00640; EC 2.3.1.30]
